Organism: Actinidia chinensis
Source: MapMan bin assignment (PLAZA 5.0)

Genes assigned to this bin (2):
- Actinidia10021
- Actinidia20915

MapMan bin: Coenzyme metabolism > FMN/FAD biosynthesis > pyrimidine deaminase (PyrD)
Identifier: 7.10.4
Parent bin: Coenzyme metabolism > FMN/FAD biosynthesis
